Photosynthesis > photophosphorylation > ATP synthase complex > membrane CF0 subcomplex > subunit c
Oropetium thomaeum, MapMan bin assignment (PLAZA 5.0)

Identifier: 1.1.9.1.4
Parent bin: Photosynthesis > photophosphorylation > ATP synthase complex > membrane CF0 subcomplex

Genes assigned to this bin (3):
- Ot_Un136_gn40160
- Ot_Chr7_g13544
- Ot_Un168_gn40617
